A KEGG organism pathway
Organism: Hippocampus comes (tiger tail seahorse) (Eukaryotes > Animals > Fishes > other Teleostei)
Genes are placed on KEGG's reference pathway by orthology. The organism may not use every step.

[Interactions and regulation (reference wiring, genes placed by orthology)]
* Key: -> activation, -| inhibition, => induced expression, =| repressed expression, --- binding, -+- dissociation, ..> indirect effect, -/- lost interaction, ... state change.
* col1a1a group (col1a1a, col2a1b, col4a5, col4a6, col4a4, col4a3, col4a1, col4a2, col6a4a, col6a1, col6a2, col6a3, col9a1a, col9a1b, col9a2, col9a1c, col9a3, 109506890 [COL4A], 109506891 [COL4A], 109506874 [COL6A], 109523290 [COL6A]) -> the complex of 109517002 [ITGB1]/109529530 [ITGB1] + itga1
* lamc1 group (lamc1, lama2, lama1, lama4, lamb2, lamb2l, lamb3, lamc2, lamc3) -> the complex of 109517002 [ITGB1]/109529530 [ITGB1] + itga1
* col1a1a group -> the complex of itga2.2 + 109517002 [ITGB1]/109529530 [ITGB1]
* lamc1 group -> the complex of itga2.2 + 109517002 [ITGB1]/109529530 [ITGB1]
* fn1a/fn1b -> the complex of itga8 + 109517002 [ITGB1]/109529530 [ITGB1]
* vtna/vtnb -> the complex of itga8 + 109517002 [ITGB1]/109529530 [ITGB1]
* tncb/tnn/tnr -> the complex of itga8 + 109517002 [ITGB1]/109529530 [ITGB1]
* the complex of npnta + fras1 -> the complex of itga8 + 109517002 [ITGB1]/109529530 [ITGB1]
* vtna/vtnb -> the complex of itgav + itgb3b/109532691 [ITGB3]
* fn1a/fn1b -> the complex of itgav + itgb3b/109532691 [ITGB3]
* vwf -> the complex of itgav + itgb3b/109532691 [ITGB3]
* col1a1a group -> cd44b
* cd44b is linked to Hyaluronic acid via Hyaluronic acid
* fn1a/fn1b -> cd44b
* lamc1 group -> cd44b
* col1a1a group -> sdc4
* fn1a/fn1b -> sdc4
* chad -> the complex of itga2.2 + 109517002 [ITGB1]/109529530 [ITGB1]
* lamc1 group -> the complex of itga3b/109513719 [ITGA3] + 109517002 [ITGB1]/109529530 [ITGB1]
* reln -> the complex of itga3b/109513719 [ITGA3] + 109517002 [ITGB1]/109529530 [ITGB1]
* thbs1b group (thbs1b, thbs3a, thbs4a, thbs2a, comp, thbs4b, 109516072 [THBS1], 109513376 [THBS2S]) -> the complex of itga3b/109513719 [ITGA3] + 109517002 [ITGB1]/109529530 [ITGB1]
* col1a1a group -> the complex of itga3b/109513719 [ITGA3] + 109517002 [ITGB1]/109529530 [ITGB1]
* tncb/tnn/tnr -> the complex of itga9 + 109517002 [ITGB1]/109529530 [ITGB1]
* col1a1a group -> the complex of itga9 + 109517002 [ITGB1]/109529530 [ITGB1]
* lamc1 group -> the complex of itga9 + 109517002 [ITGB1]/109529530 [ITGB1]
* tncb/tnn/tnr -> the complex of itgav + itgb3b/109532691 [ITGB3]
* thbs1b group -> the complex of itgav + itgb3b/109532691 [ITGB3]
* vtna/vtnb -> itgb3b/109532691 [ITGB3]
* fn1a/fn1b -> itgb3b/109532691 [ITGB3]
* vwf -> itgb3b/109532691 [ITGB3]
* thbs1b group -> itgb3b/109532691 [ITGB3]
* thbs1b group -> sdc4
* tncb/tnn/tnr -> sdc4
* lamc1 group -> sv2a
* fn1a/fn1b -> the complex of itga3b/109513719 [ITGA3] + 109517002 [ITGB1]/109529530 [ITGB1]
* fn1a/fn1b -> the complex of itga4 + 109517002 [ITGB1]/109529530 [ITGB1]
* col1a1a group -> the complex of itga10 + 109517002 [ITGB1]/109529530 [ITGB1]
* col1a1a group -> the complex of itga11a/109518217 [ITGA11] + 109517002 [ITGB1]/109529530 [ITGB1]
* fn1a/fn1b -> the complex of itgav + 109517002 [ITGB1]/109529530 [ITGB1]
* vtna/vtnb -> the complex of itgav + itgb5
* fn1a/fn1b -> the complex of itgb6 + itgav
* vwf -> the complex of gp9 + gp1bb/109509161 [GP1BB] + 109516685 [GP1BA] + 109522000 [GP5]
* fn1a/fn1b -> the complex of itga5/109521567 [ITGA5] + 109517002 [ITGB1]/109529530 [ITGB1]
* lamc1 group -> the complex of itga6a/109507407 [ITGA6]/109511967 [ITGA6] + 109517002 [ITGB1]/109529530 [ITGB1]
* vtna/vtnb -> the complex of itgav + 109517002 [ITGB1]/109529530 [ITGB1]
* tncb/tnn/tnr -> the complex of itgb6 + itgav
* col1a1a group -> the complex of itgb8 + itgav
* fn1a/fn1b -> the complex of itgb8 + itgav
* lamc1 group -> the complex of itgb8 + itgav
* lamc1 group -> dag1/109515023 [DAG1]
* agrn -> dag1/109515023 [DAG1]
* hspg2 -> dag1/109515023 [DAG1]
* lamc1 group -> the complex of itga7 + 109517002 [ITGB1]/109529530 [ITGB1]
* fn1a/fn1b -> itga4
* vtna/vtnb -> the complex of itgb8 + itgav
* lamc1 group -> the complex of itgb4 + itga6a/109507407 [ITGA6]/109511967 [ITGA6]
* hmmr is linked to Hyaluronic acid via Hyaluronic acid

[Genes]
* vwf (109528086): von Willebrand factor isoform X1 [K03900]
* thbs3a (109512129): thrombospondin-3a-like isoform X1 [K04659]
* 109513376: thrombospondin-2-like [K04659]
* thbs4a (109514139): thrombospondin-4-B-like [K04659]
* thbs2a (109516251): thrombospondin-2 isoform X1 [K04659]
* comp (109519074): cartilage oligomeric matrix protein-like isoform X1 [K04659]
* thbs4b (109527964): thrombospondin-4-B-like [K04659]
* lamc1 (109518828): laminin, gamma 1 [K05635]
* lama2 (109520396): laminin, alpha 1/2 [K05637]
* lama1 (109526303): laminin, alpha 1/2 [K05637]
* fn1a (109522067): fibronectin-like [K05717]
* fn1b (109525855): fibronectin-like isoform X1 [K05717]
* 109517002: LOW QUALITY PROTEIN: integrin beta-1-like [K05719]
* 109529530: integrin beta-1-like [K05719]
* col1a1a (109524772): collagen alpha-1(I) chain-like isoform X1 [K06236]
* 109506890: collagen alpha-1(IV) chain-like [K06237]
* 109506891: collagen alpha-4(IV) chain-like isoform X1 [K06237]
* col4a5 (109506993): collagen alpha-5(IV) chain isoform X1 [K06237]
* col4a6 (109506994): collagen alpha-6(IV) chain [K06237]
* col4a4 (109514226): collagen alpha-4(IV) chain-like [K06237]
* col4a3 (109514753): collagen alpha-5(IV) chain-like [K06237]
* col4a1 (109524668): collagen alpha-1(IV) chain [K06237]
* col4a2 (109524671): collagen alpha-2(IV) chain [K06237]
* 109506874: collagen alpha-4(VI) chain-like [K06238]
* col6a4a (109512175): collagen alpha-6(VI) chain isoform X1 [K06238]
* col6a1 (109512791): collagen alpha-1(VI) chain [K06238]
* col6a2 (109512816): collagen alpha-2(VI) chain isoform X1 [K06238]
* col6a3 (109517120): collagen alpha-3(VI) chain [K06238]
* 109523290: collagen alpha-2(VI) chain-like isoform X1 [K06238]
* lama4 (109509329): laminin, alpha 4 [K06241]
* lamb2 (109511755): laminin, beta 2 [K06243]
* lamb2l (109513882): laminin, beta 2 [K06243]
* lamb3 (109514514): laminin, beta 3 [K06244]
* lamc2 (109518824): laminin, gamma 2 [K06246]
* lamc3 (109517711): laminin, gamma 3 [K06247]
* chad (109518560): chondroadherin [K06248]
* reln (109507627): reelin [K06249; EC 3.4.21.-]
* vtna (109525425): vitronectin [K06251]
* vtnb (109532034): vitronectin-like [K06251]
* tncb (109510583): tenascin isoform X1 [K06252]
* tnn (109516863): tenascin-N isoform X1 [K06252]
* tnr (109516877): tenascin-R [K06252]
* agrn (109511715): agrin [K06254]
* hspg2 (109520187): basement membrane-specific heparan sulfate proteoglycan core protein isoform X1 [K06255]
* cd44b (109530395): CD44 antigen isoform X1 [K06256]
* sv2a (109512215): synaptic vesicle glycoprotein 2A-like [K06258]
* 109522000: uncharacterized protein LOC109522000 [K06260]
* 109516685: platelet glycoprotein Ib alpha chain-like [K06261]
* 109509161: platelet glycoprotein Ib beta chain-like [K06262]
* gp1bb (109526171): platelet glycoprotein Ib beta chain [K06262]
* gp9 (109507248): platelet glycoprotein IX-like [K06263]
* 109515023: dystroglycan 1 [K06265]
* dag1 (109522278): dystroglycan 1 [K06265]
* hmmr (109524472): hyaluronan mediated motility receptor isoform X1 [K06267]
* itga1 (109527962): integrin alpha-1 [K06480]
* itga2.2 (109526498): integrin alpha-2 [K06481]
* 109513719: integrin alpha-3-like isoform X1 [K06482]
* itga3b (109516609): integrin alpha-3-like [K06482]
* itga4 (109517042): integrin alpha-4 isoform X1 [K06483]
* itga5 (109513781): integrin alpha-5-like [K06484]
* 109521567: integrin alpha-5-like isoform X1 [K06484]
* 109507407: integrin alpha-6-like [K06485]
* itga6a (109507859): integrin alpha-6 isoform X1 [K06485]
* 109511967: integrin alpha-6-like isoform X1 [K06485]
* itgav (109531168): integrin alpha-V [K06487]
* itgb3b (109523958): integrin beta-3-like [K06493]
* 109532691: integrin beta-3-like isoform X1 [K06493]
* itgb4 (109513294): integrin beta-4 [K06525]
* itga7 (109522173): integrin alpha-7 [K06583]
* itga8 (109518014): integrin alpha-8 [K06584]
* itga9 (109516126): integrin alpha-9 [K06585]
* itga10 (109522796): integrin alpha-10 isoform X1 [K06586]
* itga11a (109514438): integrin alpha-11 isoform X1 [K06587]
* 109518217: integrin alpha-11-like isoform X1 [K06587]
* itgb5 (109520005): integrin beta-5 [K06588]
* itgb6 (109525832): integrin beta-6 isoform X1 [K06589]
* itgb8 (109513513): integrin beta-8 [K06591]
* npnta (109511107): nephronectin [K06824]
* col9a1a (109512614): collagen type IX alpha [K08131]
* col9a1b (109516103): collagen type IX alpha [K08131]
* col9a2 (109519203): collagen type IX alpha [K08131]
* col9a1c (109519630): collagen type IX alpha [K08131]
* col9a3 (109528549): collagen type IX alpha [K08131]
* sdc4 (109522306): syndecan 4 [K16338]
* 109516072: thrombospondin-1-like [K16857]
* thbs1b (109523753): thrombospondin-1 [K16857]
* col2a1b (109529170): collagen alpha-1(II) chain [K19719]
* fras1 (109526928): extracelluar matrix protein FRAS1 [K23379]

The pathway described above: ECM-receptor interaction - Hippocampus comes (tiger tail seahorse)
KEGG pathway hcq04512
Class: Environmental Information Processing > Signaling molecules and interaction

The extracellular matrix (ECM) consists of a complex mixture of structural and functional macromolecules and serves an important role in tissue and organ morphogenesis and in the maintenance of cell and tissue structure and function. Specific interactions between cells and the ECM are mediated by transmembrane molecules, mainly integrins and perhaps also proteoglycans, CD36, or other cell-surface-associated components. These interactions lead to a direct or indirect control of cellular activities such as adhesion, migration, differentiation, proliferation, and apoptosis. In addition, integrins function as mechanoreceptors and provide a force-transmitting physical link between the ECM and the cytoskeleton. Integrins are a family of glycosylated, heterodimeric transmembrane adhesion receptors that consist of noncovalently bound alpha- and beta-subunits.
